A KEGG organism pathway
Organism: Xiphophorus maculatus (southern platyfish) (Eukaryotes > Animals > Fishes > other Teleostei)
Derived from the reference map by orthology, which does not show that the pathway is active here.

[Interactions and regulation (reference wiring, genes placed by orthology)]
- vamp2 group (vamp2, vamp3, 102237089 [VAMP1], 111610521 [VAMP2]) activates the complex of snap23 + stx1a group (stx1a, stx3a, stx3b, stx2b, stx4, 102220115 [STX1B_2_3], 102226921 [STX1B_2_3]).
- vamp4 activates the complex of snap23 + stx1a group.
- vamp4 activates the complex of stx16 + stx6 + vti1a/vti1b.
- ykt6 activates the complex of vti1a/vti1b + stx8 + stx7l.
- bet1/bet1l activates the complex of sec22ba/sec22bb + gosr2 + stx5a.
- sec22ba/sec22bb activates the complex of bnip1a/bnip1b + use1 + stx18.

[Genes]
- stx1a (102237888): syntaxin-1A-like isoform X2 [K04560]
- 102220115: syntaxin-1B [K08486]
- 102226921: syntaxin-2-like isoform X2 [K08486]
- stx3a (102235084): syntaxin-3-like [K08486]
- stx3b (102235163): syntaxin-3-like isoform X1 [K08486]
- stx2b (102236004): syntaxin-2 [K08486]
- 102217842: syntaxin-11-like [K08487]
- 102226395: syntaxin-11-like [K08487]
- stx11a (102226643): syntaxin-11-like [K08487]
- stx19 (102231549): syntaxin-19 [K08487]
- stx7l (102235669): syntaxin-7 [K08488]
- stx16 (102237537): syntaxin-16 isoform X3 [K08489]
- stx5a (102223479): syntaxin-5 isoform X3 [K08490]
- stx17 (102226684): syntaxin-17 [K08491]
- stx18 (102223185): syntaxin-18 [K08492]
- vti1a (102218146): vesicle transport through interaction with t-SNAREs homolog 1A isoform X1 [K08493]
- vti1b (102228144): vesicle transport through interaction with t-SNAREs homolog 1B [K08493]
- gosr1 (102224156): Golgi SNAP receptor complex member 1 [K08495]
- 102237991: Golgi SNAP receptor complex member 1-like [K08495]
- gosr2 (102228789): Golgi SNAP receptor complex member 2 [K08496]
- bnip1a (102219282): vesicle transport protein SEC20 [K08497]
- bnip1b (102227536): vesicle transport protein SEC20-like isoform X2 [K08497]
- stx6 (102222323): syntaxin-6 [K08498]
- stx8 (102227388): syntaxin-8 [K08501]
- bet1 (102219228): BET1 homolog [K08504]
- bet1l (102237826): BET1-like protein [K08504]
- use1 (102237685): vesicle transport protein USE1 isoform X1 [K08507]
- snap23 (102231675): synaptosomal-associated protein 23 isoform X2 [K08508]
- snap29 (102223258): synaptosomal-associated protein 29 [K08509]
- 102237089: vesicle-associated membrane protein 1 [K08510]
- si:ch73-234b20.5 (102223467): vesicle-associated membrane protein 8-like [K08512]
- 102229676: vesicle-associated membrane protein 8-like [K08512]
- 106699722: vesicle-associated membrane protein 8-like [K08512]
- vamp4 (102233303): vesicle-associated membrane protein 4 isoform X1 [K08513]
- vamp5 (102219645): synaptobrevin-like isoform X1 [K08514]
- 102229934: vesicle-associated membrane protein 5-like isoform X1 [K08514]
- vamp7 (102227974): vesicle-associated membrane protein 7 [K08515]
- ykt6 (102229064): synaptobrevin homolog YKT6 [K08516]
- sec22ba (102223038): vesicle-trafficking protein SEC22b [K08517]
- sec22bb (102229565): vesicle-trafficking protein SEC22b-B isoform X1 [K08517]
- stx4 (102223912): syntaxin-4 [K13502]
- vamp2 (102237179): vesicle-associated membrane protein 2 [K13504]
- 111610521: vesicle-associated membrane protein 2-like [K13504]
- vamp3 (102220953): vesicle-associated membrane protein 3 [K13505]

Name of this pathway: SNARE interactions in vesicular transport - Xiphophorus maculatus (southern platyfish)
KEGG pathway xma04130
Class: Genetic Information Processing > Folding, sorting and degradation
